EMBL GEMs Hyphomonas oceanitis SCH89: Anaplerotic Reactions
Organism: Hyphomonas oceanitis SCH89
5 reactions and 6 genes.
The model file names no subsystems; reactions are grouped by the subsystem or pathway that their identifiers have in BiGG, VMH, KEGG or MetaCyc, so a group may be only a fragment of its pathway.

- L-Malate + NADP+ -> CO2 + NADPH + Pyruvate in the cytosol. Malic enzyme (NADP) (EC 1.1.1.40), encoded by WP_035535031.1.
- H2O + Diphosphate -> H+ + 2 Phosphate in the cytosol. Inorganic diphosphatase (EC 3.6.1.1), encoded by WP_035537170.1 or WP_035538484.1 or WP_035540554.1.
- H2O + Inorganic triphosphate -> H+ + Phosphate + Diphosphate in the cytosol. Inorganic triphosphatase (EC 3.6.1.25), encoded by WP_035537170.1 or WP_035540554.1.
- CO2 + H2O + Phosphoenolpyruvate -> H+ + Oxaloacetate + Phosphate in the cytosol. Phosphoenolpyruvate carboxylase (EC 4.1.1.31), encoded by WP_035537089.1.
- ATP + Oxaloacetate -> ADP + CO2 + Phosphoenolpyruvate in the cytosol. Phosphoenolpyruvate carboxykinase (EC 4.1.1.49), encoded by WP_035535654.1.

Genes: WP_035535031.1, WP_035537170.1, WP_035538484.1, WP_035540554.1, WP_035537089.1, WP_035535654.1